One subsystem of Lelliottia_amnigena_S10_bc10__testmultiplegenomes_RAST_fbamodel_SEED_model (TheMEMOLab/SalmonMicrobialGenomeAtlas_SMGA), a genome-scale metabolic model of Lelliottia amnigena: 75 reactions and 55 genes.
The model file names no subsystems; reactions are grouped by the subsystem or pathway that their identifiers have in BiGG, VMH, KEGG or MetaCyc, so a group may be only a fragment of its pathway.

reaction | equation | compartment | EC | gene rule | PMID
ATP:CMP phosphotransferase | ATP + CMP + H+ ⇌ ADP + CDP | cytosol_0 | 2.7.4.14, 2.7.4.25 | Lelliottia_amnigena_S10_bc10__testmultiplegenomes.RAST.CDS.4496 | -
CDP phosphohydrolase | H2O + CDP → Phosphate + CMP + 2 H+ | cytosol_0 | 3.6.1.5, 3.6.1.6 | Lelliottia_amnigena_S10_bc10__testmultiplegenomes.RAST.CDS.3001 | -
2'-Deoxycytidine diphosphate:oxidized-thioredoxin 2'-oxidoreductase | CDP + trdrd → H2O + dCDP + trdox | cytosol_0 | 1.17.4.1 | (Lelliottia_amnigena_S10_bc10__testmultiplegenomes.RAST.CDS.1627 and (Lelliottia_amnigena_S10_bc10__testmultiplegenomes.RAST.CDS.1628 or Lelliottia_amnigena_S10_bc10__testmultiplegenomes.RAST.CDS.1629) and Lelliottia_amnigena_S10_bc10__testmultiplegenomes.RAST.CDS.1630) or (Lelliottia_amnigena_S10_bc10__testmultiplegenomes.RAST.CDS.1116 or Lelliottia_amnigena_S10_bc10__testmultiplegenomes.RAST.CDS.1117) or Lelliottia_amnigena_S10_bc10__testmultiplegenomes.RAST.CDS.1115 | -
ATP dCDP phosphotransferase | ATP + dCDP ⇌ ADP + dCTP | cytosol_0 | 2.7.4.6 | Lelliottia_amnigena_S10_bc10__testmultiplegenomes.RAST.CDS.1367 or Lelliottia_amnigena_S10_bc10__testmultiplegenomes.RAST.CDS.1368 | -
dCTP:cytidine 5'-phosphotransferase | dCTP + Cytidine ⇌ CMP + H+ + dCDP | cytosol_0 | 2.7.1.48 | Lelliottia_amnigena_S10_bc10__testmultiplegenomes.RAST.CDS.936 | -
ATP dCMP phosphotransferase | ATP + H+ + dCMP ⇌ ADP + dCDP | cytosol_0 | 2.7.4.14, 2.7.4.25 | Lelliottia_amnigena_S10_bc10__testmultiplegenomes.RAST.CDS.4496 | -
dCTP:uridine 5'-phosphotransferase | Uridine + dCTP ⇌ H+ + UMP + dCDP | cytosol_0 | 2.7.1.48 | Lelliottia_amnigena_S10_bc10__testmultiplegenomes.RAST.CDS.936 | -
dATP:uridine 5'-phosphotransferase | dATP + Uridine ⇌ H+ + UMP + dADP | cytosol_0 | 2.7.1.48 | Lelliottia_amnigena_S10_bc10__testmultiplegenomes.RAST.CDS.936 | -
Uridine 5'-monophosphate phosphohydrolase | H2O + UMP → Phosphate + Uridine | cytosol_0 | 3.1.3.5 | (Lelliottia_amnigena_S10_bc10__testmultiplegenomes.RAST.CDS.2652 or Lelliottia_amnigena_S10_bc10__testmultiplegenomes.RAST.CDS.1340 or Lelliottia_amnigena_S10_bc10__testmultiplegenomes.RAST.CDS.1703 or Lelliottia_amnigena_S10_bc10__testmultiplegenomes.RAST.CDS.2651) or (Lelliottia_amnigena_S10_bc10__testmultiplegenomes.RAST.CDS.4460 or Lelliottia_amnigena_S10_bc10__testmultiplegenomes.RAST.CDS.4459 or Lelliottia_amnigena_S10_bc10__testmultiplegenomes.RAST.CDS.3973) or Lelliottia_amnigena_S10_bc10__testmultiplegenomes.RAST.CDS.1703 | -
dTTP:uridine 5'-phosphotransferase | Uridine + TTP → H+ + UMP + dTDP | cytosol_0 | 2.7.1.48 | Lelliottia_amnigena_S10_bc10__testmultiplegenomes.RAST.CDS.936 | -
dGTP:uridine 5'-phosphotransferase | dGTP + Uridine ⇌ H+ + UMP + dGDP | cytosol_0 | 2.7.1.48 | Lelliottia_amnigena_S10_bc10__testmultiplegenomes.RAST.CDS.936 | -
ATP UMP phosphotransferase | ATP + H+ + UMP ⇌ ADP + UDP | cytosol_0 | 2.7.4.14, 2.7.4.22, 2.7.4.4 | Lelliottia_amnigena_S10_bc10__testmultiplegenomes.RAST.CDS.3711 | -
dUTP:uridine 5'-phosphotransferase | Uridine + dUTP ⇌ H+ + UMP + dUDP | cytosol_0 | 2.7.1.48 | Lelliottia_amnigena_S10_bc10__testmultiplegenomes.RAST.CDS.936 | -
ITP:uridine 5'-phosphotransferase | ITP + Uridine ⇌ H+ + IDP + UMP | cytosol_0 | 2.7.1.48 | Lelliottia_amnigena_S10_bc10__testmultiplegenomes.RAST.CDS.936 | -
ITP:cytidine 5'-phosphotransferase | ITP + Cytidine ⇌ CMP + H+ + IDP | cytosol_0 | 2.7.1.48 | Lelliottia_amnigena_S10_bc10__testmultiplegenomes.RAST.CDS.936 | -
dUTP:cytidine 5'-phosphotransferase | dUTP + Cytidine ⇌ CMP + H+ + dUDP | cytosol_0 | 2.7.1.48 | Lelliottia_amnigena_S10_bc10__testmultiplegenomes.RAST.CDS.936 | -
ATP dUDP phosphotransferase | ATP + dUDP ⇌ ADP + dUTP | cytosol_0 | 2.7.4.6 | Lelliottia_amnigena_S10_bc10__testmultiplegenomes.RAST.CDS.1367 or Lelliottia_amnigena_S10_bc10__testmultiplegenomes.RAST.CDS.1368 | -
dUTP nucleotidohydrolase | H2O + dUTP → PPi + 2 H+ + dUMP | cytosol_0 | 3.6.1.19, 3.6.1.23 | Lelliottia_amnigena_S10_bc10__testmultiplegenomes.RAST.CDS.2976 | -
ATP dUMP phosphotransferase | ATP + H+ + dUMP ⇌ ADP + dUDP | cytosol_0 | 2.7.4.4, 2.7.4.9 | Lelliottia_amnigena_S10_bc10__testmultiplegenomes.RAST.CDS.4722 | -
2 Deoxyuridine 5 monophosphate phosphohydrolase | H2O + dUMP → Phosphate + Deoxyuridine | cytosol_0 | 3.1.3.5 | Lelliottia_amnigena_S10_bc10__testmultiplegenomes.RAST.CDS.1703 or Lelliottia_amnigena_S10_bc10__testmultiplegenomes.RAST.CDS.1703 or (Lelliottia_amnigena_S10_bc10__testmultiplegenomes.RAST.CDS.4459 or Lelliottia_amnigena_S10_bc10__testmultiplegenomes.RAST.CDS.3973 or Lelliottia_amnigena_S10_bc10__testmultiplegenomes.RAST.CDS.4460) or (Lelliottia_amnigena_S10_bc10__testmultiplegenomes.RAST.CDS.1340 or Lelliottia_amnigena_S10_bc10__testmultiplegenomes.RAST.CDS.1703 or Lelliottia_amnigena_S10_bc10__testmultiplegenomes.RAST.CDS.2651 or Lelliottia_amnigena_S10_bc10__testmultiplegenomes.RAST.CDS.2652) | -
ATP:deoxyuridine 5'-phosphotransferase | ATP + Deoxyuridine → ADP + H+ + dUMP | cytosol_0 | 2.7.1.21 | Lelliottia_amnigena_S10_bc10__testmultiplegenomes.RAST.CDS.407 | -
5,10-Methylenetetrahydrofolate:dUMP C-methyltransferase | 5-10-Methylenetetrahydrofolate + dUMP → dTMP + Dihydrofolate | cytosol_0 | 2.1.1.45 | Lelliottia_amnigena_S10_bc10__testmultiplegenomes.RAST.CDS.1774 | -
Thymidylate 5'-phosphohydrolase | H2O + dTMP → Phosphate + Thymidine | cytosol_0 | 3.1.3.35, 3.1.3.5 | (Lelliottia_amnigena_S10_bc10__testmultiplegenomes.RAST.CDS.2652 or Lelliottia_amnigena_S10_bc10__testmultiplegenomes.RAST.CDS.1703 or Lelliottia_amnigena_S10_bc10__testmultiplegenomes.RAST.CDS.1340 or Lelliottia_amnigena_S10_bc10__testmultiplegenomes.RAST.CDS.2651) or (Lelliottia_amnigena_S10_bc10__testmultiplegenomes.RAST.CDS.4460 or Lelliottia_amnigena_S10_bc10__testmultiplegenomes.RAST.CDS.3973 or Lelliottia_amnigena_S10_bc10__testmultiplegenomes.RAST.CDS.4459) or Lelliottia_amnigena_S10_bc10__testmultiplegenomes.RAST.CDS.1703 | -
thymidine phosphate deoxy alpha D ribosyltransferase | Phosphate + Thymidine ⇌ Thymine + deoxyribose-1-phosphate | cytosol_0 | 2.4.2.2, 2.4.2.4 | Lelliottia_amnigena_S10_bc10__testmultiplegenomes.RAST.CDS.3507 or Lelliottia_amnigena_S10_bc10__testmultiplegenomes.RAST.CDS.3508 | -
deoxyuridine:orthophosphate 2-deoxy-D-ribosyltransferase | Phosphate + Deoxyuridine ⇌ Uracil + deoxyribose-1-phosphate | cytosol_0 | 2.4.2.1, 2.4.2.23, 2.4.2.3 | Lelliottia_amnigena_S10_bc10__testmultiplegenomes.RAST.CDS.3511 or Lelliottia_amnigena_S10_bc10__testmultiplegenomes.RAST.CDS.3510 | -
UMP diphosphate phospho alpha D ribosyltransferase | Uracil + PRPP → PPi + H+ + UMP | cytosol_0 | 2.4.2.9 | Lelliottia_amnigena_S10_bc10__testmultiplegenomes.RAST.CDS.1335 | -
Uridine ribohydrolase | H2O + Uridine ⇌ Uracil + D-Ribose | cytosol_0 | 3.2.2.3, 3.2.2.8 | Lelliottia_amnigena_S10_bc10__testmultiplegenomes.RAST.CDS.4200 | -
Uridine phosphate alpha D ribosyltransferase | Phosphate + Uridine ⇌ Uracil + Ribose 1-phosphate | cytosol_0 | 2.4.2.2, 2.4.2.3 | Lelliottia_amnigena_S10_bc10__testmultiplegenomes.RAST.CDS.2596 | -
uracil FMNH2 oxygen oxidoreductase uracil hydroxylating ring opening | O2 + Uracil + FMNH2 → FMN + (2Z)-3-(carbamoylamino)prop-2-eneperoxoic acid | cytosol_0 | 1.14.99.46 | Lelliottia_amnigena_S10_bc10__testmultiplegenomes.RAST.CDS.4622 | -
(Z)-3-ureidoacrylate-peracid amidohydrolase | H2O + (2Z)-3-(carbamoylamino)prop-2-eneperoxoic acid ⇌ H+ + Carbamate + (2Z)-3-aminoprop-2-eneperoxoic acid | cytosol_0 | 3.5.1.-, 3.5.1.110 | Lelliottia_amnigena_S10_bc10__testmultiplegenomes.RAST.CDS.4621 | -
Ureidoacrylate amidohydrolase | H2O + (2Z)-3-(carbamoylamino)prop-2-enoate ⇌ H+ + Carbamate + (2Z)-3-aminoprop-2-enoate | cytosol_0 | 3.5.1.110 | Lelliottia_amnigena_S10_bc10__testmultiplegenomes.RAST.CDS.4621 | -
R09983 | H2O + H+ + (2Z)-3-aminoprop-2-enoate → NH3 + 3-Oxopropanoate | cytosol_0 | 3.5.1.- | Lelliottia_amnigena_S10_bc10__testmultiplegenomes.RAST.CDS.4619 | -
3 hydroxypropionate NADP plus oxidoreductase | NADP + Hydracrylic acid ⇌ NADPH + H+ + 3-Oxopropanoate | cytosol_0 | 1.1.1.-, 1.1.1.298 | Lelliottia_amnigena_S10_bc10__testmultiplegenomes.RAST.CDS.4618 or Lelliottia_amnigena_S10_bc10__testmultiplegenomes.RAST.CDS.5291 | -
Cytidine ribohydrolase | H2O + Cytidine ⇌ D-Ribose + Cytosine | cytosol_0 | 3.2.2.3, 3.2.2.8 | Lelliottia_amnigena_S10_bc10__testmultiplegenomes.RAST.CDS.4200 | -
Cytosine aminohydrolase | H2O + H+ + Cytosine → NH3 + Uracil | cytosol_0 | 3.5.4.1 | Lelliottia_amnigena_S10_bc10__testmultiplegenomes.RAST.CDS.2378 | -
Cytidine 5 monophosphate phosphoribohydrolase | H2O + CMP ⇌ ribose-5-phosphate + Cytosine | cytosol_0 | 3.2.2.10 | Lelliottia_amnigena_S10_bc10__testmultiplegenomes.RAST.CDS.1744 | -
ATP:thymidine 5'-phosphotransferase | ATP + Thymidine → ADP + H+ + dTMP | cytosol_0 | 2.7.1.21 | Lelliottia_amnigena_S10_bc10__testmultiplegenomes.RAST.CDS.407 | -
ATP:dTMP phosphotransferase | ATP + H+ + dTMP ⇌ ADP + dTDP | cytosol_0 | 2.7.4.12, 2.7.4.13, 2.7.4.9 | Lelliottia_amnigena_S10_bc10__testmultiplegenomes.RAST.CDS.4722 | -
ATP dTDP phosphotransferase | ATP + dTDP ⇌ ADP + TTP | cytosol_0 | 2.7.4.6 | Lelliottia_amnigena_S10_bc10__testmultiplegenomes.RAST.CDS.1367 or Lelliottia_amnigena_S10_bc10__testmultiplegenomes.RAST.CDS.1368 | -
dTTP:cytidine 5'-phosphotransferase | TTP + Cytidine → CMP + H+ + dTDP | cytosol_0 | 2.7.1.48 | Lelliottia_amnigena_S10_bc10__testmultiplegenomes.RAST.CDS.936 | -
dGTP:cytidine 5'-phosphotransferase | dGTP + Cytidine ⇌ CMP + H+ + dGDP | cytosol_0 | 2.7.1.48 | Lelliottia_amnigena_S10_bc10__testmultiplegenomes.RAST.CDS.936 | -
UTP:uridine 5'-phosphotransferase | UTP + Uridine → UDP + H+ + UMP | cytosol_0 | 2.7.1.48 | Lelliottia_amnigena_S10_bc10__testmultiplegenomes.RAST.CDS.936 | -
GTP:uridine 5'-phosphotransferase | GTP + Uridine → GDP + H+ + UMP | cytosol_0 | 2.7.1.48 | Lelliottia_amnigena_S10_bc10__testmultiplegenomes.RAST.CDS.936 | -
ATP:uridine 5'-phosphotransferase | ATP + Uridine → ADP + H+ + UMP | cytosol_0 | 2.7.1.48 | Lelliottia_amnigena_S10_bc10__testmultiplegenomes.RAST.CDS.936 | -
dATP:cytidine 5'-phosphotransferase | dATP + Cytidine ⇌ CMP + H+ + dADP | cytosol_0 | 2.7.1.48 | Lelliottia_amnigena_S10_bc10__testmultiplegenomes.RAST.CDS.936 | -
dCTP aminohydrolase | H2O + H+ + dCTP → NH3 + dUTP | cytosol_0 | 3.5.4.13 | Lelliottia_amnigena_S10_bc10__testmultiplegenomes.RAST.CDS.935 | -
NADPH oxidized thioredoxin oxidoreductase | NADPH + H+ + trdox ⇌ NADP + trdrd | cytosol_0 | 1.6.4.5, 1.8.1.9 | Lelliottia_amnigena_S10_bc10__testmultiplegenomes.RAST.CDS.4473 or Lelliottia_amnigena_S10_bc10__testmultiplegenomes.RAST.CDS.4472 | -
2 Deoxyuridine 5 triphosphate oxydized thioredoxin 2 oxidoreductase | CTP + trdrd → H2O + dCTP + trdox | cytosol_0 | 1.17.4.2 | Lelliottia_amnigena_S10_bc10__testmultiplegenomes.RAST.CDS.3382 | -
2 Deoxyuridine 5 triphosphate oxydized thioredoxin 2 oxidoreductase | UTP + trdrd → H2O + dUTP + trdox | cytosol_0 | 1.17.4.2 | Lelliottia_amnigena_S10_bc10__testmultiplegenomes.RAST.CDS.3382 | -
2 Deoxyuridine 5 diphosphate oxidized thioredoxin 2 oxidoreductase | UDP + trdrd → H2O + dUDP + trdox | cytosol_0 | 1.17.4.1 | (Lelliottia_amnigena_S10_bc10__testmultiplegenomes.RAST.CDS.1627 and (Lelliottia_amnigena_S10_bc10__testmultiplegenomes.RAST.CDS.1629 or Lelliottia_amnigena_S10_bc10__testmultiplegenomes.RAST.CDS.1628) and Lelliottia_amnigena_S10_bc10__testmultiplegenomes.RAST.CDS.1630) or (Lelliottia_amnigena_S10_bc10__testmultiplegenomes.RAST.CDS.1117 or Lelliottia_amnigena_S10_bc10__testmultiplegenomes.RAST.CDS.1116) or Lelliottia_amnigena_S10_bc10__testmultiplegenomes.RAST.CDS.1115 | -
ATP CDP phosphotransferase | ATP + CDP ⇌ ADP + CTP | cytosol_0 | 2.7.4.6 | Lelliottia_amnigena_S10_bc10__testmultiplegenomes.RAST.CDS.1368 or Lelliottia_amnigena_S10_bc10__testmultiplegenomes.RAST.CDS.1367 | -
CTP aminohydrolase | H2O + CTP + H+ → NH3 + UTP | cytosol_0 | 3.5.4.13 | Lelliottia_amnigena_S10_bc10__testmultiplegenomes.RAST.CDS.935 | -
Uridine triphosphate pyrophosphohydrolase | H2O + UTP → PPi + 2 H+ + UMP | cytosol_0 | 3.6.1.19, 3.6.1.8 | Lelliottia_amnigena_S10_bc10__testmultiplegenomes.RAST.CDS.1728 | -
UTP L glutamine amido ligase ADP forming | H2O + ATP + L-Glutamine + UTP → ADP + Phosphate + L-Glutamate + CTP + 2 H+ | cytosol_0 | 6.3.4.2 | Lelliottia_amnigena_S10_bc10__testmultiplegenomes.RAST.CDS.1727 | -
CTP diphosphohydrolase diphosphate forming | H2O + CTP → PPi + CMP + 2 H+ | cytosol_0 | 3.6.1.-, 3.6.1.65, 3.6.1.8 | Lelliottia_amnigena_S10_bc10__testmultiplegenomes.RAST.CDS.1728 | -
UTP:ammonia ligase(ADP-forming) | ATP + NH3 + UTP → ADP + Phosphate + CTP + 2 H+ | cytosol_0 | 6.3.4.2 | Lelliottia_amnigena_S10_bc10__testmultiplegenomes.RAST.CDS.1727 | -
UTP:cytidine 5'-phosphotransferase | UTP + Cytidine → UDP + CMP + H+ | cytosol_0 | 2.7.1.48 | Lelliottia_amnigena_S10_bc10__testmultiplegenomes.RAST.CDS.936 | -
ATP UDP phosphotransferase | ATP + UDP ⇌ ADP + UTP | cytosol_0 | 2.7.4.6 | Lelliottia_amnigena_S10_bc10__testmultiplegenomes.RAST.CDS.1368 or Lelliottia_amnigena_S10_bc10__testmultiplegenomes.RAST.CDS.1367 | -
ATP 2 deoxy 5 hydroxymethylcytidine 5 diphosphate phosphotransferase | ATP + 2'-Deoxy-5-hydroxymethylcytidine-5'-diphosphate → ADP + 2'-Deoxy-5-hydroxymethylcytidine-5'-triphosphate | cytosol_0 | 2.7.4.6 | Lelliottia_amnigena_S10_bc10__testmultiplegenomes.RAST.CDS.1367 or Lelliottia_amnigena_S10_bc10__testmultiplegenomes.RAST.CDS.1368 | -
2'-Deoxycytidine 5'-monophosphate phosphohydrolase | H2O + dCMP → Phosphate + Deoxycytidine | cytosol_0 | 3.1.3.-, 3.1.3.5 | Lelliottia_amnigena_S10_bc10__testmultiplegenomes.RAST.CDS.1703 or (Lelliottia_amnigena_S10_bc10__testmultiplegenomes.RAST.CDS.4459 or Lelliottia_amnigena_S10_bc10__testmultiplegenomes.RAST.CDS.3973 or Lelliottia_amnigena_S10_bc10__testmultiplegenomes.RAST.CDS.4460) or (Lelliottia_amnigena_S10_bc10__testmultiplegenomes.RAST.CDS.1703 or Lelliottia_amnigena_S10_bc10__testmultiplegenomes.RAST.CDS.2651 or Lelliottia_amnigena_S10_bc10__testmultiplegenomes.RAST.CDS.1340 or Lelliottia_amnigena_S10_bc10__testmultiplegenomes.RAST.CDS.2652) | -
Deoxycytidine aminohydrolase | H2O + H+ + Deoxycytidine → NH3 + Deoxyuridine | cytosol_0 | 3.5.4.14, 3.5.4.5 | Lelliottia_amnigena_S10_bc10__testmultiplegenomes.RAST.CDS.1033 | -
UDP glucose glucophosphohydrolase | H2O + UDP-glucose → 2 H+ + Glucose-1-phosphate + UMP | cytosol_0 | 3.6.1.45, 3.6.1.8, 3.6.1.9 | Lelliottia_amnigena_S10_bc10__testmultiplegenomes.RAST.CDS.3973 | -
Orotidine 5 phosphate diphosphate phospho alpha D ribosyl transferase | PRPP + Orotate → PPi + H+ + Orotidylic acid | cytosol_0 | 2.4.2.10 | Lelliottia_amnigena_S10_bc10__testmultiplegenomes.RAST.CDS.2974 | -
orotidine 5 phosphate carboxy lyase UMP forming | H+ + Orotidylic acid → CO2 + UMP | cytosol_0 | 4.1.1.23 | Lelliottia_amnigena_S10_bc10__testmultiplegenomes.RAST.CDS.274 | -
(S)-Dihydroorotate amidohydrolase | H2O + S-Dihydroorotate ⇌ H+ + N-Carbamoyl-L-aspartate | cytosol_0 | 3.5.2.3 | Lelliottia_amnigena_S10_bc10__testmultiplegenomes.RAST.CDS.4680 | -
2',3'-Cyclic CMP 3'-nucleotidohydrolase | H2O + 2',3'-Cyclic CMP → H+ + 3'-CMP | cytosol_0 | 3.1.4.16 | Lelliottia_amnigena_S10_bc10__testmultiplegenomes.RAST.CDS.3325 or Lelliottia_amnigena_S10_bc10__testmultiplegenomes.RAST.CDS.3327 or Lelliottia_amnigena_S10_bc10__testmultiplegenomes.RAST.CDS.3326 | -
Cytidine-5'-monophosphate phosphohydrolase | H2O + CMP → Phosphate + Cytidine | cytosol_0 | 3.1.3.5, 3.1.3.91 | (Lelliottia_amnigena_S10_bc10__testmultiplegenomes.RAST.CDS.1340 or Lelliottia_amnigena_S10_bc10__testmultiplegenomes.RAST.CDS.1703 or Lelliottia_amnigena_S10_bc10__testmultiplegenomes.RAST.CDS.2651 or Lelliottia_amnigena_S10_bc10__testmultiplegenomes.RAST.CDS.2652) or (Lelliottia_amnigena_S10_bc10__testmultiplegenomes.RAST.CDS.3973 or Lelliottia_amnigena_S10_bc10__testmultiplegenomes.RAST.CDS.4459 or Lelliottia_amnigena_S10_bc10__testmultiplegenomes.RAST.CDS.4460) or Lelliottia_amnigena_S10_bc10__testmultiplegenomes.RAST.CDS.1703 | -
GTP:cytidine 5'-phosphotransferase | GTP + Cytidine → GDP + CMP + H+ | cytosol_0 | 2.7.1.-, 2.7.1.48 | Lelliottia_amnigena_S10_bc10__testmultiplegenomes.RAST.CDS.936 | -
ATP:cytidine 5'-phosphotransferase | ATP + Cytidine → ADP + CMP + H+ | cytosol_0 | 2.7.1.-, 2.7.1.213, 2.7.1.48 | Lelliottia_amnigena_S10_bc10__testmultiplegenomes.RAST.CDS.936 | -
Cytidine aminohydrolase | H2O + H+ + Cytidine → NH3 + Uridine | cytosol_0 | 3.5.4.5 | Lelliottia_amnigena_S10_bc10__testmultiplegenomes.RAST.CDS.1033 | -
2',3'-Cyclic UMP 3'-nucleotidohydrolase | H2O + 2',3'-Cyclic UMP → H+ + 3'-UMP | cytosol_0 | 3.1.4.16 | Lelliottia_amnigena_S10_bc10__testmultiplegenomes.RAST.CDS.3326 or Lelliottia_amnigena_S10_bc10__testmultiplegenomes.RAST.CDS.3327 or Lelliottia_amnigena_S10_bc10__testmultiplegenomes.RAST.CDS.3325 | -
5-Methylcytosine aminohydrolase | H2O + H+ + 5-Methylcytosine → NH3 + Thymine | cytosol_0 | 3.5.4.1 | Lelliottia_amnigena_S10_bc10__testmultiplegenomes.RAST.CDS.2378 | -
UDP phosphohydrolase | H2O + UDP → Phosphate + 2 H+ + UMP | cytosol_0 | 3.6.1.5, 3.6.1.6 | Lelliottia_amnigena_S10_bc10__testmultiplegenomes.RAST.CDS.3001 | -
hydrogen carbonate L glutamine amido ligase ADP forming carbamate phosphorylating | H2O + 2 ATP + L-Glutamine + H2CO3 → 2 ADP + Phosphate + L-Glutamate + 2 H+ + Carbamoylphosphate | cytosol_0 | 6.3.5.5 | Lelliottia_amnigena_S10_bc10__testmultiplegenomes.RAST.CDS.3576 and Lelliottia_amnigena_S10_bc10__testmultiplegenomes.RAST.CDS.3577 | -
Carbamoyl-phosphate:L-aspartate carbamoyltransferase | L-Aspartate + Carbamoylphosphate → Phosphate + H+ + N-Carbamoyl-L-aspartate | cytosol_0 | 2.1.3.2 | Lelliottia_amnigena_S10_bc10__testmultiplegenomes.RAST.CDS.3393 or Lelliottia_amnigena_S10_bc10__testmultiplegenomes.RAST.CDS.3392 | -

Genes: Lelliottia_amnigena_S10_bc10__testmultiplegenomes.RAST.CDS.4496, Lelliottia_amnigena_S10_bc10__testmultiplegenomes.RAST.CDS.1367, Lelliottia_amnigena_S10_bc10__testmultiplegenomes.RAST.CDS.1368, Lelliottia_amnigena_S10_bc10__testmultiplegenomes.RAST.CDS.936, Lelliottia_amnigena_S10_bc10__testmultiplegenomes.RAST.CDS.1703, Lelliottia_amnigena_S10_bc10__testmultiplegenomes.RAST.CDS.4459, Lelliottia_amnigena_S10_bc10__testmultiplegenomes.RAST.CDS.3973, Lelliottia_amnigena_S10_bc10__testmultiplegenomes.RAST.CDS.4460, Lelliottia_amnigena_S10_bc10__testmultiplegenomes.RAST.CDS.2651, Lelliottia_amnigena_S10_bc10__testmultiplegenomes.RAST.CDS.1340, Lelliottia_amnigena_S10_bc10__testmultiplegenomes.RAST.CDS.2652, Lelliottia_amnigena_S10_bc10__testmultiplegenomes.RAST.CDS.3382, Lelliottia_amnigena_S10_bc10__testmultiplegenomes.RAST.CDS.274, Lelliottia_amnigena_S10_bc10__testmultiplegenomes.RAST.CDS.2378, Lelliottia_amnigena_S10_bc10__testmultiplegenomes.RAST.CDS.2974, Lelliottia_amnigena_S10_bc10__testmultiplegenomes.RAST.CDS.4680, Lelliottia_amnigena_S10_bc10__testmultiplegenomes.RAST.CDS.3325, Lelliottia_amnigena_S10_bc10__testmultiplegenomes.RAST.CDS.3327, Lelliottia_amnigena_S10_bc10__testmultiplegenomes.RAST.CDS.3326, Lelliottia_amnigena_S10_bc10__testmultiplegenomes.RAST.CDS.1728, Lelliottia_amnigena_S10_bc10__testmultiplegenomes.RAST.CDS.3507, Lelliottia_amnigena_S10_bc10__testmultiplegenomes.RAST.CDS.3508, Lelliottia_amnigena_S10_bc10__testmultiplegenomes.RAST.CDS.407, Lelliottia_amnigena_S10_bc10__testmultiplegenomes.RAST.CDS.3001, Lelliottia_amnigena_S10_bc10__testmultiplegenomes.RAST.CDS.1335, Lelliottia_amnigena_S10_bc10__testmultiplegenomes.RAST.CDS.4200, Lelliottia_amnigena_S10_bc10__testmultiplegenomes.RAST.CDS.1727, Lelliottia_amnigena_S10_bc10__testmultiplegenomes.RAST.CDS.3393, Lelliottia_amnigena_S10_bc10__testmultiplegenomes.RAST.CDS.3392, Lelliottia_amnigena_S10_bc10__testmultiplegenomes.RAST.CDS.935, Lelliottia_amnigena_S10_bc10__testmultiplegenomes.RAST.CDS.3576, Lelliottia_amnigena_S10_bc10__testmultiplegenomes.RAST.CDS.3577, Lelliottia_amnigena_S10_bc10__testmultiplegenomes.RAST.CDS.2596, Lelliottia_amnigena_S10_bc10__testmultiplegenomes.RAST.CDS.4722, Lelliottia_amnigena_S10_bc10__testmultiplegenomes.RAST.CDS.1033, Lelliottia_amnigena_S10_bc10__testmultiplegenomes.RAST.CDS.1744, Lelliottia_amnigena_S10_bc10__testmultiplegenomes.RAST.CDS.1627, Lelliottia_amnigena_S10_bc10__testmultiplegenomes.RAST.CDS.1628, Lelliottia_amnigena_S10_bc10__testmultiplegenomes.RAST.CDS.1629, Lelliottia_amnigena_S10_bc10__testmultiplegenomes.RAST.CDS.1630, Lelliottia_amnigena_S10_bc10__testmultiplegenomes.RAST.CDS.1116, Lelliottia_amnigena_S10_bc10__testmultiplegenomes.RAST.CDS.1117, Lelliottia_amnigena_S10_bc10__testmultiplegenomes.RAST.CDS.1115, Lelliottia_amnigena_S10_bc10__testmultiplegenomes.RAST.CDS.3711, Lelliottia_amnigena_S10_bc10__testmultiplegenomes.RAST.CDS.3511, Lelliottia_amnigena_S10_bc10__testmultiplegenomes.RAST.CDS.3510, Lelliottia_amnigena_S10_bc10__testmultiplegenomes.RAST.CDS.2976, Lelliottia_amnigena_S10_bc10__testmultiplegenomes.RAST.CDS.4473, Lelliottia_amnigena_S10_bc10__testmultiplegenomes.RAST.CDS.4472, Lelliottia_amnigena_S10_bc10__testmultiplegenomes.RAST.CDS.1774, Lelliottia_amnigena_S10_bc10__testmultiplegenomes.RAST.CDS.4618, Lelliottia_amnigena_S10_bc10__testmultiplegenomes.RAST.CDS.5291, Lelliottia_amnigena_S10_bc10__testmultiplegenomes.RAST.CDS.4621, Lelliottia_amnigena_S10_bc10__testmultiplegenomes.RAST.CDS.4622, Lelliottia_amnigena_S10_bc10__testmultiplegenomes.RAST.CDS.4619

Subsystem: Pyrimidine metabolism